Tricarboxylic acid cycle in Mycolicibacterium moriokaense

Class: Carbohydrate metabolism. Proteins placed by automatic annotation (unreviewed entries).

Sub-pathway: succinyl-CoA from 2-oxoglutarate (dehydrogenase route)
Step 1 of 1: dihydrolipoyllysine-residue succinyltransferase (EC 2.3.1.61); oxoglutarate dehydrogenase (succinyl-transferring) (EC 1.2.4.2); 2-oxoglutarate decarboxylase (EC 4.1.1.71); 2-hydroxy-3-oxoadipate synthase (EC 2.2.1.5). Genes: C8E89_109143 (A0A318HN70)
  N(6)-[(R)-dihydrolipoyl]-L-lysyl-[protein] + succinyl-CoA = N(6)-[(R)-S(8)-succinyldihydrolipoyl]-L-lysyl-[protein] + CoA [RHEA:15213]
  N(6)-[(R)-lipoyl]-L-lysyl-[protein] + 2-oxoglutarate + H(+) = N(6)-[(R)-S(8)-succinyldihydrolipoyl]-L-lysyl-[protein] + CO2 [RHEA:12188]
  2-oxoglutarate + H(+) = succinate semialdehyde + CO2 [RHEA:10524]
  glyoxylate + 2-oxoglutarate + H(+) = 2-hydroxy-3-oxoadipate + CO2 [RHEA:14341]

Sub-pathway: succinate from succinyl-CoA (ligase route)
Step 1 of 1: succinate--CoA ligase (ADP-forming) (EC 6.2.1.5); succinate--CoA ligase (GDP-forming) (EC 6.2.1.4). Genes: sucC (C8E89_12079, A0A318HAG1), sucD (C8E89_12080, A0A318HDL7)
  succinate + ATP + CoA = succinyl-CoA + ADP + phosphate [RHEA:17661]
  GTP + succinate + CoA = succinyl-CoA + GDP + phosphate [RHEA:22120]

Sub-pathway: fumarate from succinate (eukaryal route)
Step 1 of 1: succinate dehydrogenase (EC 1.3.5.1). Genes: C8E89_116114 (A0A318HJC6)
  a quinone + succinate = fumarate + a quinol [RHEA:40523]

Sub-pathway: (S)-malate from fumarate
Step 1 of 1: fumarate hydratase (EC 4.2.1.2). Genes: fumC (C8E89_107102, A0A318HLU3)
  (S)-malate = fumarate + H2O [RHEA:12460]

Sub-pathway: oxaloacetate from (S)-malate (quinone route)
Step 1 of 1: malate dehydrogenase (quinone) (EC 1.1.5.4). Genes: mqo (C8E89_102221, A0A318HLI1)
  (S)-malate + a quinone = a quinol + oxaloacetate [RHEA:46012]

Sub-pathway: isocitrate from oxaloacetate
Step 1 of 2: citrate synthase (unknown stereospecificity) (EC 2.3.3.16); citrate (Si)-synthase (EC 2.3.3.1). Genes: C8E89_112147 (A0A318HDT5)
  oxaloacetate + acetyl-CoA + H2O = citrate + CoA + H(+) [RHEA:16845]
Step 2 of 2: aconitate hydratase (EC 4.2.1.3); 2-methylisocitrate dehydratase (EC 4.2.1.99). Genes: C8E89_13335 (A0A318H803), C8E89_105227 (A0A318HNL2)
  citrate = D-threo-isocitrate [RHEA:10336]
  (2S,3R)-3-hydroxybutane-1,2,3-tricarboxylate = 2-methyl-cis-aconitate + H2O [RHEA:17941]

Not placed at a step:
Other members. Genes: C8E89_112143 (A0A318HQY8)
